MapMan bin: Protein homeostasis > ubiquitin-proteasome system > N-degron pathways > Pro/N-degron pathway
Species: Schrenkiella parvula
Database: MapMan bin assignment (PLAZA 5.0)
Identifier: 19.2.1.3
Parent bin: Protein homeostasis > ubiquitin-proteasome system > N-degron pathways
Child terms with annotated genes: Protein homeostasis > ubiquitin-proteasome system > N-degron pathways > Pro/N-degron pathway > GID ubiquitination complex (16)

Protein homeostasis > ubiquitin-proteasome system > N-degron pathways > Pro/N-degron pathway > GID ubiquitination complex (16):
- Sp4g20060
- Sp3g18670
- Sp2g26750
- Sp2g03320
- Sp6g34330
- Sp7g00600
- Sp6g33750
- Sp1g38010
- Sp6g08200
- Sp2g08740
- SpUn0010_0080
- Sp7g35520
- SpUn0101_0020
- Sp5g07350
- Sp1g30230
- Sp4g28090
